Methionine and cysteine metabolism in Prevotella brevis ATCC 19188
Subsystem of AGORA2 Prevotella brevis ATCC 19188, a genome-scale metabolic model of Prevotella brevis ATCC 19188, version 2.01. It holds 13 reactions and 15 genes.
Reactions are grouped by the subsystem they have in other AGORA2 strains.

reaction | equation | compartment | EC | gene rule | PMID
AHCYSNS_r: S-adenosylhomocysteine nucleosidase reversible | S-Adenosyl-L-homocysteine + H2O <-> Adenine + S-Ribosyl-L-homocysteine | cytoplasm | 3.2.2.9 | g.242253.CDS.1675 and g.242253.CDS.1675 | -
RHCCE: S-ribosylhomocysteine cleavage enzyme | S-Ribosyl-L-homocysteine -> 4,5-dihydroxy-2,3-pentanedione + L-homocysteine | cytoplasm | 4.4.1.21 | g.242253.CDS.1305 | -
AHSERL3: O-Acetyl-L-homoserine acetate-lyase | O-Acetyl-L-homoserine + Reduced thioredoxin + thiosulfate(2-) <-> Acetate + H+ + L-homocysteine + Sulfite + Oxidized thioredoxin | cytoplasm | 2.5.1.49 | g.242253.CDS.2414 or g.242253.CDS.553 or g.242253.CDS.84 or g.242253.CDS.1475 or g.242253.CDS.117 | -
CYSS3r: cysteine synthase (Thiosulfate) | O-Acetyl-L-serine + Reduced thioredoxin + thiosulfate(2-) <-> Acetate + L-cysteine + H+ + Sulfite + Oxidized thioredoxin | cytoplasm | 2.5.1.47 | g.242253.CDS.77 | -
METSOXR1r: L-methionine-S-oxide reductase, reversible | L-Methionine Sulfoxide + Reduced thioredoxin <-> H2O + L-methionine + Oxidized thioredoxin | cytoplasm | 1.8.4.13, 1.8.4.14 | g.242253.CDS.2551 | -
METAT: Methionine Adenosyltransferase | ATP + H2O + L-methionine -> S-Adenosyl-L-methionine + phosphate + Diphosphate | cytoplasm | 2.5.1.6 | g.242253.CDS.916 | -
METS: Methionine Synthase | 5-Methyltetrahydrofolate + L-homocysteine -> H+ + L-methionine + 5,6,7,8-Tetrahydrofolate | cytoplasm | 2.1.1.13 | g.242253.CDS.850 or g.242253.CDS.2095 | -
AHSERL2: O-acetylhomoserine (thiol)-lyase | O-Acetyl-L-homoserine + Hydrogen sulfide -> Acetate + H+ + L-homocysteine | cytoplasm | 2.5.1.49 | g.242253.CDS.553 or g.242253.CDS.2414 or g.242253.CDS.1475 or g.242253.CDS.117 or g.242253.CDS.84 | -
CYSTL: cystathionine b-lyase | L-cystathionine + H2O -> L-homocysteine + Ammonium + Pyruvate | cytoplasm | 4.4.1.8 | g.242253.CDS.871 | -
HSST: homoserine O-succinyltransferase | L-homoserine + Succinyl-CoA -> CoA + O-Succinyl-L-homoserine | cytoplasm | 2.3.1.46 | g.242253.CDS.622 | -
SHSL2: O-succinylhomoserine lyase (H2S), irreversible | Hydrogen sulfide + O-Succinyl-L-homoserine -> H+ + L-homocysteine + Succinate | cytoplasm | 4.2.99.9 | g.242253.CDS.84 or g.242253.CDS.117 or g.242253.CDS.1475 or g.242253.CDS.553 or g.242253.CDS.2414 | -
SERATi: Serine acetyltransferase (EC 2.3.1.30) | Acetyl-CoA + L-serine -> O-Acetyl-L-serine + CoA | cytoplasm | 2.3.1.30 | g.242253.CDS.223 | -
CYSS: cysteine synthase | O-Acetyl-L-serine + Hydrogen sulfide -> Acetate + L-cysteine + H+ | cytoplasm | 2.5.1.47 | g.242253.CDS.77 | -